Organism: Aegilops tauschii
Source: MapMan bin assignment (PLAZA 5.0)

Genes assigned to this bin (6):
AET0Gv20073000 AET2Gv21165300 AET2Gv20056200 AET1Gv20084000 AET2Gv20047600 AET1Gv20067200

MapMan bin: Secondary metabolism > phenolics > flavonoid biosynthesis > chalcones > chalcone synthase activity > chalcone synthase (CHS)
Identifier: 9.2.2.2.1.1
Parent bin: Secondary metabolism > phenolics > flavonoid biosynthesis > chalcones > chalcone synthase activity
